Organism: Mus musculus (translated from human by orthology)
Evidence: text mining, prediction, high-throughput screens or automatic expansion of pathway diagrams; not curated as such by hand

Text-mined or predicted regulation:
- Transcription factors without a cited paper, each regulates transcription of [this gene product]: Atf4, E2f6, Nr1h2, Prdm14, Zbtb7a [ReMap, DoRothEA confidence D]; Ctcf [ENCODE-proximal, HOCOMOCO, JASPAR, PAZAR, DoRothEA confidence C]; E2f4, Esr1, Foxp1, Hnf4a, Tfap2c [PAZAR, DoRothEA confidence D]; Egr1 [JASPAR, PAZAR, ReMap, DoRothEA confidence B]; Ep300 [ENCODE-distal]; Sox2 [HOCOMOCO, JASPAR, PAZAR, DoRothEA confidence C]; Srebf1 [ENCODE-proximal]

Target: Ndufa4l2
Identifier: Q4FZG9
Protein name: Cytochrome c oxidase hypoxia associated subunit FA4L2